# Protein biosynthesis > ribosome biogenesis > large ribosomal subunit (LSU) > LSU proteome > component RPL7a

Organism: Anthoceros agrestis
Source: MapMan bin assignment (PLAZA 5.0)

Genes assigned to this bin (2):
- AagrBONN_evm.TU.Sc2ySwM_117.2498
- AagrBONN_evm.TU.Sc2ySwM_228.3926

Identifier: 17.1.2.1.6
Parent bin: Protein biosynthesis > ribosome biogenesis > large ribosomal subunit (LSU) > LSU proteome
